Selenocysteinyl-tRNA(Sec) biosynthesis in Crateriforma conspicua

Class: Aminoacyl-tRNA biosynthesis. Proteins placed by automatic annotation (unreviewed entries).

Sub-pathway: L-seryl-tRNA(Sec) from L-serine and tRNA(Sec)
Step 1 of 1: serine--tRNA ligase (EC 6.1.1.11). Genes: serS (Pan14r_27600, A0A5C5Y5Q4)
  tRNA(Ser) + L-serine + ATP = L-seryl-tRNA(Ser) + AMP + diphosphate + H(+) [RHEA:12292]
  tRNA(Sec) + L-serine + ATP = L-seryl-tRNA(Sec) + AMP + diphosphate + H(+) [RHEA:42580]
